# Glycosaminoglycan degradation - Eutrema salsugineum (saltwater cress)
KEGG pathway eus00531
Organism: Eutrema salsugineum (saltwater cress) (Eukaryotes > Plants > Eudicots > Mustard family)
Projected from a reference pathway through KEGG orthologs, so not all of it need apply to this organism.
Class: Metabolism > Glycan biosynthesis and metabolism

## Keratan sulfate degradation (module M00079, partly present)
1. Keratan sulfate => (Gal)2 (GlcNAc)2 (S)3. Reaction R07805. No gene is listed for this step.
2. (Gal)2 (GlcNAc)2 (S)3 => (Gal)2 (GlcNAc)2 (S)2. Reaction R07806. No gene is listed for this step.
3. (Gal)2 (GlcNAc)2 (S)2 => (Gal)1 (GlcNAc)2 (S)2. G01977 + H2O <=> G13073 + D-Galactose (R07807, EC 3.2.1.23). Catalysed by beta-galactosidase: EUTSA_v10018211mg.
4. (Gal)1 (GlcNAc)2 (S)2 => (Gal)1 (GlcNAc)2 (S)1. Reaction R07808. No gene is listed for this step.
5. (Gal)1 (GlcNAc)2 (S)1 => (Gal)1 (GlcNAc)1 (S)1. G13074 + H2O <=> G01391 + N-Acetyl-D-glucosamine (R07809, EC 3.2.1.52). Catalysed by hexosaminidase: EUTSA_v10007179mg, EUTSA_v10010264mg, EUTSA_v10018379mg.
- Alternative to steps 4-5: (Gal)1 (GlcNAc)2 (S)2 => (Gal)1 (GlcNAc)1 (S)1. G13073 + H2O <=> G01391 + N-Acetyl-D-glucosamine 6-sulfate (R07810, EC 3.2.1.52). Catalysed by hexosaminidase: EUTSA_v10007179mg, EUTSA_v10010264mg, EUTSA_v10018379mg.

## Further reactions
- Heparan sulfate <=> (GlcA)2 (GlcN)1 (GlcNAc)1 (LIdoA)1 (S)4. Heparan sulfate + H2O <=> Heparan sulfate + G13034 (R07811, EC 3.2.1.166). Catalysed by heparanase: EUTSA_v10003449mg, EUTSA_v10003960mg, EUTSA_v10013186mg.
- (GlcA)2 (GlcNAc)2 (S)2 => (GlcA)2 (GlcNAc)1 (S)2. G13038 + H2O <=> G13039 + N-Acetyl-D-glucosamine (R07816, EC 3.2.1.50). Catalysed by alpha-N-acetylglucosaminidase: EUTSA_v100127270m, EUTSA_v100127271m.
